MapMan bin: Protein biosynthesis > organelle machinery > plastidial ribosome > small ribosomal subunit proteome > component psRPS6
Species: Hordeum vulgare
Database: MapMan bin assignment (PLAZA 5.0)
Identifier: 17.7.2.2.6
Parent bin: Protein biosynthesis > organelle machinery > plastidial ribosome > small ribosomal subunit proteome

Genes assigned to this bin (1):
- Horvu_MOREX_5H01G717300
